β-carotene biosynthesis

Organism: Zea mays Ky21
Source: MaizeGDB_E2P2_Ky21 E2P2 pathway table (computationally predicted pathway/genome database)

Identifier: PWY-5943
Pathway class: C40 Carotenoid Biosynthesis
Evidence in the reference record: computational, experimental
References: PMID 9391170

Summary (from the reference record of this pathway):
General information: Carotenoids with cyclic ends are integral constituents of plants, algae and cyanobacteria photosynthetic reaction centers. Animals, including humans, cannot synthesize carotenoids, although they are an essential source of retinoids and vitamin A. These isoprenoids pigments are lipid-soluble and are involved in a variety of functions including: protection against photooxidative stress through energy-dissipation of excess light absorbed by the antenna pigments; light-harvest for photosynthesis; the prominent lutein, as well as zeaxanthin, are involved in the reduction of cataract and macular degeneration; others are exploited as coloring agents in flowers and fruits to attract pollinators (and in industry as food colorant) and agents of seed dispersal; finally they are precursors for the plant growth hormone abscisic acid and vitamin A (for a succinct review of the applications of carotenoids, see [PMID 15012246]). Carotenoids are C40 isoprenoids which consist of eight isoprene units and can be divided in two major groups: carotene and xanthophylls. Carotenes are linear or cyclized hydrocarbons such as lycopene, α-carotene and β-carotene. Xanthophylls are oxygenated derivatives (epoxy, keto or hydroxyl groups) of carotenes; for example: lutein, zeaxanthin. The carotenoid composition varies from species to species; the concentration and composition of xanthophylls are affected by light intensity and the accumulation of specific carotenoids in fruit and flower chromoplasts is a highly, developmentally regulated process [PMID 12232210, 8485401]. Important carotenoids variations are observed during fruit ripening (for review, see [PMID 10205893]). Higher plant chloroplasts typically accumulate lutein, β-carotene, violaxanthin and neoxanthin in the thylakoid membrane-bound photosystems [PMID 1885603]. β-Carotene is generally found in the reaction center where it plays a critical photoprotective role by quenching triplet chlorophyll and singlet oxygen, and can undergo rapid degradation during photooxidation. Adjacent to the reaction centers, in the core complex proteins, β-carotene and lutein can be found [PMID 1885603, 8444169]. Finally, the surrounding antenna complexes contain xanthophylls (lutein, violaxanthin and neoxanthin) [PMID 1885603, 8444169]. In the chromoplasts of ripening fruits and flower petals, and in the chloroplasts of senescing leaves, the carotenoids are found in membranes or in oil bodies or other structures within the stroma. This pathway: An important branch-point in the biosynthesis of carotenoids lies in the cyclization of the linear, pink all-trans-lycopene into carotenes with all-β-, all-ε- or mixed β and ε rings. The cyclization reactions are catalyzed by lycopene β- or ε-cyclases. These cyclases all share a conserved amino acid sequence signature and bind dinucleotides such as FAD and NADP [PMID 8837512], but otherwise share little resemblance. A single cyclization performed by a lycopene β-cyclase adds a β ring at one end, resulting in γ-carotene. A second cyclization at the other end produces all-trans-β-carotene.

Reactions in order:
1. all-trans-lycopene => γ-carotene (EC 5.5.1.19; RXN1F-150)
   no enzyme is linked to this step in the database
2. γ-carotene => β-carotene (EC 5.5.1.19; RXN1F-151)
   enzyme: lycopene beta-cyclase, encoded by Zm00031ab185710, Zm00031ab244660

Genes (2): Zm00031ab185710, Zm00031ab244660
